Purine nucleoside salvage in Saprolegnia parasitica CBS 223.65

Class: Purine metabolism. Proteins placed by automatic annotation (unreviewed entries).

Other members. Genes: SPRG_13374 (A0A067BTH6), SPRG_05714 (A0A067CQL7)
